Nicotinate and nicotinamide metabolism - Methylocapsa sp. D3K7
KEGG pathway medk00760
Organism: Methylocapsa sp. D3K7 (Prokaryotes > Bacteria > Alphaproteobacteria > Methylocapsa)
Derived from the reference map by orthology, which does not show that the pathway is active here.
Class: Metabolism > Metabolism of cofactors and vitamins

## NAD biosynthesis, aspartate => quinolinate => NAD (module M00115, complete in this genome)
(1) L-Aspartate => Iminoaspartate. L-Aspartate + Oxygen <=> Iminoaspartate + Hydrogen peroxide (R00481, EC 1.4.3.16). Catalysed by L-aspartate oxidase: QEV83_13530.
(2) Iminoaspartate => Quinolinate. Quinolinate + 2 H2O + Orthophosphate <=> Iminoaspartate + Glycerone phosphate (R04292, EC 2.5.1.72). Catalysed by quinolinate synthase: nadA (QEV83_13525).
(3) Quinolinate => Nicotinate D-ribonucleotide. Nicotinate D-ribonucleotide + Diphosphate + CO2 <=> Quinolinate + 5-Phospho-alpha-D-ribose 1-diphosphate (R03348, EC 2.4.2.19). Catalysed by nicotinate-nucleotide pyrophosphorylase (carboxylating): nadC (QEV83_13535).
(4) Nicotinate D-ribonucleotide <=> Deamino-NAD+. ATP + Nicotinate D-ribonucleotide <=> Diphosphate + Deamino-NAD+ (R03005, EC 2.7.7.18). Catalysed by nicotinate-nucleotide adenylyltransferase: QEV83_14725.
(5) Deamino-NAD+ => NAD+. ATP + Deamino-NAD+ + Ammonia <=> AMP + Diphosphate + NAD+ (R00189, EC 6.3.1.5). Catalysed by NAD+ synthase: QEV83_18575.

## Further reactions
* Nicotinate D-ribonucleotide => Nicotinate D-ribonucleoside. Nicotinate D-ribonucleotide + H2O <=> Nicotinate D-ribonucleoside + Orthophosphate (R03346, EC 3.1.3.5). Catalysed by 5'-nucleotidase: QEV83_06225; 5'/3'-nucleotidase: surE (QEV83_16660).
* Deamino-NAD+ => Nicotinate D-ribonucleotide. Deamino-NAD+ + H2O <=> AMP + Nicotinate D-ribonucleotide (R03004, EC 3.6.1.9). Catalysed by nucleoside triphosphate diphosphatase: mazG (QEV83_00865).
* NAD+ => Nicotinamide D-ribonucleotide. NAD+ + H2O <=> AMP + Nicotinamide D-ribonucleotide (R00103, EC 3.6.1.9). Catalysed by nucleoside triphosphate diphosphatase: mazG.
* Nicotinamide D-ribonucleotide <=> NAD+. ATP + Nicotinamide D-ribonucleotide <=> Diphosphate + NAD+ (R00137, EC 2.7.7.18). Catalysed by nicotinate-nucleotide adenylyltransferase: QEV83_14725.
* NAD+ => NADP+. ATP + NAD+ <=> ADP + NADP+ (R00104, EC 2.7.1.23). Catalysed by NAD+ kinase: QEV83_18765.
* NAD+ <=> NADP+. NADPH + NAD+ <=> NADP+ + NADH (R00112, EC 1.6.1.1). Catalysed by NAD(P) transhydrogenase: sthA (QEV83_09860).
* NAD+ <=> NADP+. NADPH + NAD+ + H+ <=> NADP+ + NADH + H+ (R13176, EC 7.1.1.1). Catalysed by proton-translocating NAD(P)+ transhydrogenase subunit alpha: QEV83_04080, QEV83_04085; proton-translocating NAD(P)+ transhydrogenase subunit beta: QEV83_04075.
* Nicotinamide D-ribonucleotide => Nicotinate D-ribonucleotide. Nicotinamide D-ribonucleotide + H2O <=> Nicotinate D-ribonucleotide + Ammonia (R02322, EC 3.5.1.42). Catalysed by nicotinamide-nucleotide amidase: QEV83_02305.
* Nicotinamide D-ribonucleotide => Nicotinamide-beta-riboside. Nicotinamide D-ribonucleotide + H2O <=> Nicotinamide-beta-riboside + Orthophosphate (R02323, EC 3.1.3.5). Catalysed by 5'-nucleotidase: QEV83_06225; 5'/3'-nucleotidase: surE.

## Modules complete in this genome
* NAD biosynthesis, aspartate => quinolinate => NAD (M00115)
